Organism: Paenibacillus antarcticus. Proteins placed by automatic annotation (unreviewed entries).

Sub-pathway: protein N(6)-(lipoyl)lysine from lipoate
Step 1 of 2: lipoate--protein ligase (EC 6.3.1.20). Genes: PBAT_01490 (A0A168QXN1)
  L-lysyl-[lipoyl-carrier protein] + (R)-lipoate + ATP = N(6)-[(R)-lipoyl]-L-lysyl-[lipoyl-carrier protein] + AMP + diphosphate + H(+) [RHEA:49288]

Pathway: protein lipoylation via exogenous pathway (protein modification) in Paenibacillus antarcticus.
